Oxidative phosphorylation in Streptomyces morookaense

Class: Energy metabolism. Proteins placed by automatic annotation (unreviewed entries).

Member: cytochrome-c oxidase (EC 7.1.1.9). Genes: ctaD (HG542_02160, A0A7Y7AZX2), ctaD (HG542_18655, A0A7Y7B630), ctaD (HG542_12260, A0A7Y7E6Y6)
  4 Fe(II)-[cytochrome c] + O2 + 8 H(+)(in) = 4 Fe(III)-[cytochrome c] + 2 H2O + 4 H(+)(out) [RHEA:11436]
